Protein glycosylation in Sphingomonas abaci

Class: Protein modification. Proteins placed by automatic annotation (unreviewed entries).

Other members. Genes: GGQ96_000564 (A0A7W7EWD5)
